One subsystem of EMBL GEMs Limnohabitans planktonicus II D5, a genome-scale metabolic model of Limnohabitans planktonicus II D5: 16 reactions and 18 genes.
The model file names no subsystems; reactions are grouped by the subsystem or pathway that their identifiers have in BiGG, VMH, KEGG or MetaCyc, so a group may be only a fragment of its pathway.

1. Phosphoribosylpyrophosphate synthetase, EC 2.7.6.1
   ATP + Alpha-D-Ribose 5-phosphate ⇌ AMP + H+ + 5-Phospho-alpha-D-ribose 1-diphosphate  (cytosol)
   Genes: WP_053171642.1

2. ATP phosphoribosyltransferase, EC 2.4.2.17
   ATP + 5-Phospho-alpha-D-ribose 1-diphosphate → Diphosphate + 1-(5-Phosphoribosyl)-ATP  (cytosol)
   Genes: WP_053172218.1

3. Phosphoribosyl-ATP pyrophosphatase, EC 3.6.1.31
   H2O + 1-(5-Phosphoribosyl)-ATP → H+ + Diphosphate + 1-(5-Phosphoribosyl)-AMP  (cytosol)
   Genes: WP_053171710.1

4. Phosphoribosyl-AMP cyclohydrolase, EC 3.5.4.19
   H2O + 1-(5-Phosphoribosyl)-AMP → 1-(5-Phosphoribosyl)-5-[(5-phosphoribosylamino)methylideneamino]imidazole-4-carboxamide  (cytosol)
   Genes: WP_053171708.1

5. 1-(5-phosphoribosyl)-5-[(5-phosphoribosylamino)methylideneamino)imidazole-4-carboxamide isomerase, EC 5.3.1.16
   1-(5-Phosphoribosyl)-5-[(5-phosphoribosylamino)methylideneamino]imidazole-4-carboxamide ⇌ 5-[(5-phospho-1-deoxyribulos-1-ylamino)methylideneamino]-1-(5-phosphoribosyl)imidazole-4-carboxamide  (cytosol)
   Genes: WP_053172214.1

6. Imidazole-glycerol-3-phosphate synthase, EC 4.1.3.-
   L-Glutamine + 5-[(5-phospho-1-deoxyribulos-1-ylamino)methylideneamino]-1-(5-phosphoribosyl)imidazole-4-carboxamide → 5-Amino-1-(5-Phospho-D-ribosyl)imidazole-4-carboxamide + D-erythro-1-(Imidazol-4-yl)glycerol 3-phosphate + L-Glutamate + H+  (cytosol)
   Genes: WP_053172211.1 and WP_053172215.1

7. Imidazoleglycerol-phosphate dehydratase, EC 4.2.1.19
   D-erythro-1-(Imidazol-4-yl)glycerol 3-phosphate → H2O + 3-(Imidazol-4-yl)-2-oxopropyl phosphate  (cytosol)
   Genes: WP_053172216.1

8. Histidinol-phosphate transaminase, EC 2.6.1.9
   L-Glutamate + 3-(Imidazol-4-yl)-2-oxopropyl phosphate → 2-Oxoglutarate + L-Histidinol phosphate  (cytosol)
   Genes: WP_053172217.1

9. Histidinol-phosphatase, EC 3.1.3.15
   H2O + L-Histidinol phosphate → L-Histidinol + Phosphate  (cytosol)
   Genes: WP_053169903.1 or WP_083451157.1

10. Histidinol dehydrogenase, EC 1.1.1.23
   H2O + L-Histidinol + 2 Nicotinamide adenine dinucleotide → 3 H+ + L-Histidine + 2 Nicotinamide adenine dinucleotide - reduced  (cytosol)
   Genes: WP_053169882.1 or WP_053173504.1

11. Histidase r, EC 4.3.1.3
   L-Histidine → Ammonium + Urocanate  (cytosol)
   Genes: WP_053173631.1

12. Urocanase, EC 4.2.1.49
   H2O + Urocanate → 4-Imidazolone-5-propanoate  (cytosol)
   Genes: WP_053173224.1

13. Imidazolonepropionase, EC 3.5.2.7
   H2O + 4-Imidazolone-5-propanoate → H+ + N-Formimidoyl-L-glutamate  (cytosol)
   Genes: WP_053173222.1

14. Formimidoylglutamase, EC 3.5.3.8
   H+ + H2O + N-Formimidoyl-L-glutamate → L-Glutamate + Formamide  (cytosol)

15. FORGLUIH, EC 3.5.3.13
   2 H+ + H2O + N-Formimidoyl-L-glutamate → Ammonia + N-Formyl-L-glutamate  (cytosol)
   Genes: WP_053173364.1

16. N-Formyl-L-glutamate amidohydrolase, EC 3.5.1.68
   H2O + N-Formyl-L-glutamate → Formate + L-Glutamate + 2 H+  (cytosol)
   Genes: WP_053173221.1

Genes: WP_053172218.1, WP_053173364.1, WP_053173631.1, WP_053169882.1, WP_053173504.1, WP_053169903.1, WP_083451157.1, WP_053172217.1, WP_053172211.1, WP_053172215.1, WP_053172216.1, WP_053173222.1, WP_053173221.1, WP_053171708.1, WP_053171710.1, WP_053172214.1, WP_053171642.1, WP_053173224.1

Subsystem: Histidine metabolism